Arginine and proline metabolism - Hymenobacter swuensis
KEGG pathway hsw00330
Organism: Hymenobacter swuensis (Prokaryotes > Bacteria > Bacteroidota > Hymenobacter)
Genes are placed on KEGG's reference pathway by orthology. The organism may not use every step.
Class: Metabolism > Amino acid metabolism

Polyamine biosynthesis, arginine => agmatine => putrescine => spermidine (module M00133, complete in this genome)
Step 1: L-Arginine => Agmatine. L-Arginine <=> Agmatine + CO2 (R00566, EC 4.1.1.19). Catalysed by arginine decarboxylase: Hsw_3011.
Step 2: Agmatine => Putrescine. Agmatine + H2O <=> Putrescine + Urea (R01157, EC 3.5.3.11). Catalysed by agmatinase: Hsw_2615.
Step 3: New starting compound: S-Adenosyl-L-methionine => S-Adenosylmethioninamine. S-Adenosyl-L-methionine + H+ <=> S-Adenosylmethioninamine + CO2 (R00178, EC 4.1.1.50). Catalysed by S-adenosylmethionine decarboxylase: Hsw_1139.
Step 4: S-Adenosylmethioninamine + Putrescine => Spermidine. S-Adenosylmethioninamine + Putrescine <=> 5'-Methylthioadenosine + Spermidine (R01920, EC 2.5.1.16). Catalysed by spermidine synthase: Hsw_1135.

Proline metabolism (module M00972, complete in this genome)
Step 1: L-Ornithine <=> L-Glutamate 5-semialdehyde. L-Ornithine + 2-Oxoglutarate <=> L-Glutamate 5-semialdehyde + L-Glutamate (R00667, EC 2.6.1.13). Catalysed by ornithine--oxo-acid transaminase: Hsw_3991.
Step 2: L-Glutamate 5-semialdehyde <=> (S)-1-Pyrroline-5-carboxylate. L-Glutamate 5-semialdehyde <=> (S)-1-Pyrroline-5-carboxylate + H2O (R03314). Non-enzymatic.
Step 3: (S)-1-Pyrroline-5-carboxylate <=> L-Proline. L-Proline + NAD+ <=> (S)-1-Pyrroline-5-carboxylate + NADH + H+ (R01248, EC 1.5.1.2). Catalysed by pyrroline-5-carboxylate reductase: Hsw_1969. Alternatively: L-Proline + NADP+ <=> (S)-1-Pyrroline-5-carboxylate + NADPH + H+ (R01251, EC 1.5.1.2). Catalysed by pyrroline-5-carboxylate reductase: Hsw_1969.
Step 4: L-Proline => (S)-1-Pyrroline-5-carboxylate. L-Proline + Quinone <=> (S)-1-Pyrroline-5-carboxylate + Hydroquinone (R01253, EC 1.5.5.2). Catalysed by proline dehydrogenase: Hsw_0903.

Further reactions
* N4-Acetylaminobutanal => 4-Acetamidobutanoate. N4-Acetylaminobutanal + NAD+ + H2O <=> 4-Acetamidobutanoate + NADH + H+ (R05050, EC 1.2.1.3). Catalysed by aldehyde dehydrogenase (NAD+): Hsw_3846.
* L-Glutamate 5-semialdehyde => L-Glutamate. L-Glutamate 5-semialdehyde + NADP+ + H2O <=> L-Glutamate + NADPH + H+ (R13148, EC 1.2.1.88). Catalysed by 1-pyrroline-5-carboxylate dehydrogenase: Hsw_0545.
* L-Arginine => L-Ornithine. L-Arginine + H2O <=> L-Ornithine + Urea (R00551, EC 3.5.3.1). Catalysed by arginase: Hsw_3010.
* 4-Guanidinobutanamide => 4-Guanidinobutanoate. 4-Guanidinobutanamide + H2O <=> 4-Guanidinobutanoate + Ammonia (R03180, EC 3.5.1.4). Catalysed by amidase: Hsw_1327.
* 4-Guanidinobutanoate <=> 4-Aminobutanoate. 4-Guanidinobutanoate + H2O <=> 4-Aminobutanoate + Urea (R01990, EC 3.5.3.7). Catalysed by guanidinobutyrase: Hsw_1593.
* 4-Aminobutyraldehyde => 4-Aminobutanoate. 4-Aminobutyraldehyde + NADP+ + H2O <=> 4-Aminobutanoate + NADPH + H+ (R01986, EC 1.2.1.3). Catalysed by aldehyde dehydrogenase (NAD+): Hsw_3846.
* 4-Aminobutyraldehyde => 4-Aminobutanoate. 4-Aminobutyraldehyde + NAD+ + H2O <=> 4-Aminobutanoate + NADH + H+ (R02549, EC 1.2.1.3). Catalysed by aldehyde dehydrogenase (NAD+): Hsw_3846.
* Putrescine => N-Acetylputrescine. Acetyl-CoA + Putrescine <=> CoA + N-Acetylputrescine (R01154, EC 2.3.1.57). Catalysed by diamine N-acetyltransferase: Hsw_3553.
* Creatinine => N-Methylhydantoin. Creatinine + H2O <=> N-Methylhydantoin + Ammonia (R02922, EC 3.5.4.21). Catalysed by cytosine/creatinine deaminase: Hsw_2500.
* L-Glutamate 5-semialdehyde => L-Glutamate. L-Glutamate 5-semialdehyde + NAD+ + H2O <=> L-Glutamate + NADH + H+ (R00245, EC 1.2.1.88). Catalysed by 1-pyrroline-5-carboxylate dehydrogenase: Hsw_0545.
* (S)-1-Pyrroline-5-carboxylate => L-Glutamate. (S)-1-Pyrroline-5-carboxylate + NAD+ + 2 H2O <=> L-Glutamate + NADH + H+ (R00707, EC 1.2.1.88). Catalysed by 1-pyrroline-5-carboxylate dehydrogenase: Hsw_0545.
* L-1-Pyrroline-3-hydroxy-5-carboxylate => Hydroxyproline. Hydroxyproline + NAD+ <=> L-1-Pyrroline-3-hydroxy-5-carboxylate + NADH + H+ (R03291, EC 1.5.1.2). Catalysed by pyrroline-5-carboxylate reductase: Hsw_1969.
* L-1-Pyrroline-3-hydroxy-5-carboxylate => Hydroxyproline. Hydroxyproline + NADP+ <=> L-1-Pyrroline-3-hydroxy-5-carboxylate + NADPH + H+ (R03293, EC 1.5.1.2). Catalysed by pyrroline-5-carboxylate reductase: Hsw_1969.
* L-4-Hydroxyglutamate semialdehyde => L-erythro-4-Hydroxyglutamate. L-erythro-4-Hydroxyglutamate + NADH + H+ <=> L-4-Hydroxyglutamate semialdehyde + NAD+ + H2O (R05051, EC 1.2.1.88). Catalysed by 1-pyrroline-5-carboxylate dehydrogenase: Hsw_0545.
* L-erythro-4-Hydroxyglutamate => (4R)-4-Hydroxy-2-oxoglutarate. L-erythro-4-Hydroxyglutamate + 2-Oxoglutarate <=> (4R)-4-Hydroxy-2-oxoglutarate + L-Glutamate (R05052, EC 2.6.1.1). Catalysed by aspartate aminotransferase: Hsw_2887, Hsw_0605, Hsw_1894, Hsw_1055.
* L-1-Pyrroline-3-hydroxy-5-carboxylate => L-erythro-4-Hydroxyglutamate. L-1-Pyrroline-3-hydroxy-5-carboxylate + NAD+ + 2 H2O <=> L-erythro-4-Hydroxyglutamate + NADH + H+ (R04444, EC 1.2.1.88). Catalysed by 1-pyrroline-5-carboxylate dehydrogenase: Hsw_0545.
* L-1-Pyrroline-3-hydroxy-5-carboxylate => L-erythro-4-Hydroxyglutamate. L-1-Pyrroline-3-hydroxy-5-carboxylate + NADP+ + 2 H2O <=> L-erythro-4-Hydroxyglutamate + NADPH + H+ (R04445, EC 1.2.1.88). Catalysed by 1-pyrroline-5-carboxylate dehydrogenase: Hsw_0545.
* Peptide => L-Proline. Peptide + H2O <=> L-Proline + Peptide (R00135, EC 3.4.11.5). Catalysed by proline iminopeptidase: Hsw_2952, Hsw_0882, Hsw_1584.

Modules complete in this genome
* Polyamine biosynthesis, arginine => agmatine => putrescine => spermidine (M00133)
* Proline degradation, proline => glutamate (M00970)
* Proline metabolism (M00972)
